Thiamine diphosphate biosynthesis in Planococcus glaciei

Class: Cofactor biosynthesis. Proteins placed by automatic annotation (unreviewed entries).

Sub-pathway: 4-methyl-5-(2-phosphoethyl)-thiazole from 5-(2-hydroxyethyl)-4-methylthiazole
Step 1 of 1: hydroxyethylthiazole kinase (EC 2.7.1.50). Genes: thiM (HF394_04815, A0A7H8Q7L9)
  5-(2-hydroxyethyl)-4-methylthiazole + ATP = 4-methyl-5-(2-phosphooxyethyl)-thiazole + ADP + H(+) [RHEA:24212]

Sub-pathway: thiamine phosphate from 4-amino-2-methyl-5-diphosphomethylpyrimidine and 4-methyl-5-(2-phosphoethyl)-thiazole
Step 1 of 1: thiamine phosphate synthase (EC 2.5.1.3). Genes: thiE (HF394_04805, A0A7H8QF18)
  4-methyl-5-(2-phosphooxyethyl)-thiazole + 4-amino-2-methyl-5-(diphosphooxymethyl)pyrimidine + H(+) = thiamine phosphate + diphosphate [RHEA:22328]
  2-[(2R,5Z)-2-carboxy-4-methylthiazol-5(2H)-ylidene]ethyl phosphate + 4-amino-2-methyl-5-(diphosphooxymethyl)pyrimidine + 2 H(+) = thiamine phosphate + CO2 + diphosphate [RHEA:47844]
  2-(2-carboxy-4-methylthiazol-5-yl)ethyl phosphate + 4-amino-2-methyl-5-(diphosphooxymethyl)pyrimidine + 2 H(+) = thiamine phosphate + CO2 + diphosphate [RHEA:47848]

Not placed at a step:
Member: tRNA uracil 4-sulfurtransferase (EC 2.8.1.4). Genes: thiI (HF394_14035, A0A7H8QDN2)
  [ThiI sulfur-carrier protein]-S-sulfanyl-L-cysteine + a uridine in tRNA + 2 reduced [2Fe-2S]-[ferredoxin] + ATP + H(+) = [ThiI sulfur-carrier protein]-L-cysteine + a 4-thiouridine in tRNA + 2 oxidized [2Fe-2S]-[ferredoxin] + AMP + diphosphate [RHEA:24176]
  [ThiS sulfur-carrier protein]-C-terminal Gly-Gly-AMP + S-sulfanyl-L-cysteinyl-[cysteine desulfurase] + AH2 = [ThiS sulfur-carrier protein]-C-terminal-Gly-aminoethanethioate + L-cysteinyl-[cysteine desulfurase] + A + AMP + 2 H(+) [RHEA:43340]
Member: aminopyrimidine aminohydrolase (EC 3.5.99.2). Genes: tenA (HF394_04820, A0A7H8Q7M5)
  4-amino-5-aminomethyl-2-methylpyrimidine + H2O = 4-amino-5-hydroxymethyl-2-methylpyrimidine + NH4(+) [RHEA:31799]
  thiamine + H2O = 5-(2-hydroxyethyl)-4-methylthiazole + 4-amino-5-hydroxymethyl-2-methylpyrimidine + H(+) [RHEA:17509]
